Methylglyoxal Metabolism in Pseudarthrobacter phenanthrenivorans Sphe3
Subsystem of EMBL GEMs Pseudarthrobacter phenanthrenivorans Sphe3, a genome-scale metabolic model of Pseudarthrobacter phenanthrenivorans Sphe3. It holds 4 reactions and 5 genes.
The model file names no subsystems; reactions are grouped by the subsystem or pathway that their identifiers have in BiGG, VMH, KEGG or MetaCyc, so a group may be only a fragment of its pathway.

reaction | equation | compartment | EC | gene rule | PMID
Hydroxyacylglutathione hydrolase | H2O + (R)-S-Lactoylglutathione → Reduced glutathione + H+ + D-Lactate | cytosol | 3.1.2.6 | WP_013599393.1 or WP_013602654.1 | -
Lacaldehyde reductase (R-propane-1,2-diol forming) | H+ + D-Lactaldehyde + Nicotinamide adenine dinucleotide - reduced ⇌ (R)-Propane-1,2-diol + Nicotinamide adenine dinucleotide | cytosol | 1.1.1.77 | - | -
Methylglyoxal synthase | Dihydroxyacetone phosphate → Methylglyoxal + Phosphate | cytosol | 4.2.3.3 | WP_041653052.1 (can also be spontaneous) | -
Aldose reductase (methylglyoxal) | H+ + Methylglyoxal + Nicotinamide adenine dinucleotide phosphate - reduced → Acetol + Nicotinamide adenine dinucleotide phosphate | cytosol | 1.1.1.- | WP_013599890.1 or WP_013601775.1 | -

Genes: WP_013599890.1, WP_013601775.1, WP_013599393.1, WP_013602654.1, WP_041653052.1